D-ribose degradation in Marilutibacter alkalisoli

Class: Carbohydrate metabolism. Proteins placed by automatic annotation (unreviewed entries).

Sub-pathway: D-ribose 5-phosphate from beta-D-ribopyranose
Step 2 of 2: ribokinase (EC 2.7.1.15). Genes: rbsK (FKV23_03500, A0A514BPF0)
  D-ribose + ATP = D-ribose 5-phosphate + ADP + H(+) [RHEA:13697]
